EMBL GEMs Nocardioides alkalitolerans DSM 16699: Folate Metabolism
Organism: Nocardioides alkalitolerans DSM 16699
12 reactions and 12 genes.
The model file names no subsystems; reactions are grouped by the subsystem or pathway that their identifiers have in BiGG, VMH, KEGG or MetaCyc, so a group may be only a fragment of its pathway.

1. Folate reductase, EC 1.5.1.3
   NADPH + Folate -> 7,8-Dihydrofolate + NADP+  (cytosol)
   Genes: WP_028473537.1

2. Glycolaldehyde dehydrogenase, EC 1.2.1.21
   Glycolaldehyde + H2O + NAD+ -> Glycolate + 2 H+ + NADH  (cytosol)
   Genes: WP_028473261.1 or WP_028473808.1

3. Glycine Cleavage System, EC 2.1.2.10
   Glycine + NAD+ + 5,6,7,8-Tetrahydrofolate -> CO2 + 5,10-Methylenetetrahydrofolate + NADH + Ammonium  (cytosol)
   Genes: WP_028473015.1

4. Methylenetetrahydrofolate dehydrogenase (NADP), EC 1.5.1.5
   5,10-Methylenetetrahydrofolate + NADP+ <-> 5,10-Methenyltetrahydrofolate + NADPH  (cytosol)
   Genes: WP_028473363.1

5. Methenyltetrahydrofolate cyclohydrolase, EC 3.5.4.9
   H2O + 5,10-Methenyltetrahydrofolate <-> 10-Formyltetrahydrofolate + H+  (cytosol)
   Genes: WP_028473363.1

6. Tetrahydrofolate aminomethyltransferase, EC 2.1.2.10
   H2O + 5,10-Methenyltetrahydrofolate -> 5-Formyltetrahydrofolate + H+  (cytosol)
   Genes: WP_028473504.1

7. Aminomethyltransferase, EC 2.1.2.10
   5-Formyltetrahydrofolate + H+ -> H2O + 5,10-Methenyltetrahydrofolate  (cytosol)
   Genes: WP_084541306.1 or WP_084541385.1

8. 5 formethyltetrahydrofolate cyclo ligase, EC 6.3.3.2
   5-Formyltetrahydrofolate + ATP -> ADP + 5,10-Methenyltetrahydrofolate + Phosphate  (cytosol)
   Genes: WP_084541385.1

9. Methylenetetrahydrofolate dehydrogenase  NAD, EC 1.5.1.15
   5,10-Methylenetetrahydrofolate + NAD+ -> 5,10-Methenyltetrahydrofolate + NADH  (cytosol)
   Genes: WP_028473363.1

10. 5 10 methylenetetrahydrofolatereductase  NADPH, EC 1.5.1.20
   2 H+ + 5,10-Methylenetetrahydrofolate + NADPH -> 5-Methyltetrahydrofolate + NADP+  (cytosol)
   Genes: WP_052336948.1

11. 2-amino-4-hydroxy-6-hydroxymethyldihydropteridine diphosphokinase
   ATP + 2 Amino 4 hydroxy 6 hydroxymethyl 7 8 dihydropteridine -> AMP + H+ + 2 Amino 4 hydroxy 6 hydroxymethyl 7 8 dihydropteridine diphosphate  (cytosol)
   Genes: WP_028473973.1

12. Dihydropteroate synthase, EC 2.5.1.15
   4-Aminobenzoate + 2 Amino 4 hydroxy 6 hydroxymethyl 7 8 dihydropteridine diphosphate -> Dihydropteroate + Diphosphate  (cytosol)
   Genes: WP_028473973.1 or WP_052337164.1 or WP_084541551.1